# Protein biosynthesis > translation initiation > Pre-Initiation Complex (PIC) module > eIF2 Met-tRNA binding factor activity

Organism: Digitaria exilis
Source: MapMan bin assignment (PLAZA 5.0)

Protein biosynthesis > translation initiation > Pre-Initiation Complex (PIC) module > eIF2 Met-tRNA binding factor activity > eIF2 Met-tRNA binding factor complex (11):
Dexi9B01G0037360 Dexi9B01G0035400 Dexi9A01G0038420 Dexi8B01G0004820 Dexi9A01G0036740 Dexi4A01G0002590 Dexi4B01G0002650 DexiUA01G0023420 Dexi2B01G0035790 Dexi2A01G0036990 Dexi8A01G0005600

Protein biosynthesis > translation initiation > Pre-Initiation Complex (PIC) module > eIF2 Met-tRNA binding factor activity > eIF2-GTP hydrolysis activating factor (eIF5) (4):
- Dexi1A01G0004040
- Dexi1B01G0004150
- Dexi3A01G0029730
- Dexi3B01G0030890

Protein biosynthesis > translation initiation > Pre-Initiation Complex (PIC) module > eIF2 Met-tRNA binding factor activity > eIF2-GDP recycling complex (eIF2B) (12):
- Dexi9A01G0024460
- Dexi1B01G0030050
- Dexi4A01G0013790
- Dexi9B01G0023680
- Dexi3A01G0035630
- Dexi3B01G0037500
- Dexi9A01G0015250
- Dexi3B01G0031580
- Dexi4B01G0013830
- Dexi1A01G0031020
- Dexi3A01G0030280
- Dexi9B01G0013260

Protein biosynthesis > translation initiation > Pre-Initiation Complex (PIC) module > eIF2 Met-tRNA binding factor activity > eIF2-regulatory factor (eIF5C) (2):
Dexi2B01G0008230, Dexi2A01G0009020

Protein biosynthesis > translation initiation > Pre-Initiation Complex (PIC) module > eIF2 Met-tRNA binding factor activity > eIF2-alpha kinase (GCN2) (2):
- Dexi7B01G0011720
- Dexi7A01G0010930

Protein biosynthesis > translation initiation > Pre-Initiation Complex (PIC) module > eIF2 Met-tRNA binding factor activity > eIF2-alpha kinase co-activator (ILITHYIA/GCN1) (2):
Dexi9A01G0010840, Dexi9B01G0010390

Protein biosynthesis > translation initiation > Pre-Initiation Complex (PIC) module > eIF2 Met-tRNA binding factor activity > eIF2-alpha kinase regulator (GCN20) (2):
Dexi1A01G0032080, Dexi1B01G0031060

Identifier: 17.4.1.2
Parent bin: Protein biosynthesis > translation initiation > Pre-Initiation Complex (PIC) module
Child terms with annotated genes: Protein biosynthesis > translation initiation > Pre-Initiation Complex (PIC) module > eIF2 Met-tRNA binding factor activity > eIF2 Met-tRNA binding factor complex (11); Protein biosynthesis > translation initiation > Pre-Initiation Complex (PIC) module > eIF2 Met-tRNA binding factor activity > eIF2-GTP hydrolysis activating factor (eIF5) (4); Protein biosynthesis > translation initiation > Pre-Initiation Complex (PIC) module > eIF2 Met-tRNA binding factor activity > eIF2-GDP recycling complex (eIF2B) (12); Protein biosynthesis > translation initiation > Pre-Initiation Complex (PIC) module > eIF2 Met-tRNA binding factor activity > eIF2-regulatory factor (eIF5C) (2); Protein biosynthesis > translation initiation > Pre-Initiation Complex (PIC) module > eIF2 Met-tRNA binding factor activity > eIF2-alpha kinase (GCN2) (2); Protein biosynthesis > translation initiation > Pre-Initiation Complex (PIC) module > eIF2 Met-tRNA binding factor activity > eIF2-alpha kinase co-activator (ILITHYIA/GCN1) (2); Protein biosynthesis > translation initiation > Pre-Initiation Complex (PIC) module > eIF2 Met-tRNA binding factor activity > eIF2-alpha kinase regulator (GCN20) (2)
